Pantothenate and CoA biosynthesis - Mycoplasma capricolum subsp. capripneumoniae F38
KEGG pathway mcap00770
Organism: Mycoplasma capricolum subsp. capripneumoniae F38 (Prokaryotes > Bacteria > Mycoplasmatota > Mycoplasma)
The steps and any description are KEGG's general ones. This genome's genes are matched to them by orthology.
Class: Metabolism > Metabolism of cofactors and vitamins

## Reactions
- Pantetheine 4'-phosphate <=> Dephospho-CoA. ATP + Pantetheine 4'-phosphate <=> Diphosphate + Dephospho-CoA (R03035, EC 2.7.7.3). Catalysed by pantetheine-phosphate adenylyltransferase: coaD (MCCPF38_00291).
- Dephospho-CoA => CoA. ATP + Dephospho-CoA <=> ADP + CoA (R00130, EC 2.7.1.24). Catalysed by dephospho-CoA kinase: coaE (MCCPF38_00074).
- CoA + Apo-[acyl-carrier protein] => Acyl-carrier protein + Adenosine 3',5'-bisphosphate. CoA + Apo-[acyl-carrier protein] <=> Adenosine 3',5'-bisphosphate + Acyl-carrier protein (R01625, EC 2.7.8.7). Catalysed by holo-[acyl-carrier protein] synthase: acpS (MCCPF38_00488).
